Organism: Caenibius tardaugens NBRC 16725, genome GCF_003860345.1 (Alphaproteobacteria); 1 of 27 orthologous groups of one pathway present.

- PilF, Type IV pilus assembly pilotin PilF, contains TPR repeats (COG3063): EGO55_RS05135 (WP_021691308.1, 223 aa), EGO55_RS11215 (WP_021689988.1, 712 aa), EGO55_RS12220 (WP_021690182.1, 1456 aa), EGO55_RS16790 (WP_052023563.1, 560 aa), EGO55_RS20450 (WP_021688931.1, 178 aa)
Not found in this genome: EpsS (COG6003), FimT (COG4970), GspC (COG3031), GspD (COG1450), GspE (COG2804), GspF (COG1459), GspL (COG4972), GspM (COG3166), GspN (COG6001), GspO (COG1989), GspO (COG2165), GspS (COG6002), ComE (COG4796), PulJ (COG4795), PilO (COG3167), FimV (COG3170), PilA (COG4969), PilE (COG4968), PilJ (COG6004), PilT (COG2805), PilV (COG4967), PilW (COG4966), PilX (COG4726), PilY1 (COG3419), PilX2 (COG6006), PilY2 (COG6005)

Pathway or system: Type II secretion/Type IV pili.
